Organism: Kribbella albertanoniae. Proteins placed by automatic annotation (unreviewed entries).

Sub-pathway: 2-amino-4-hydroxy-6-hydroxymethyl-7,8-dihydropteridine diphosphate from 7,8-dihydroneopterin triphosphate
Step 3 of 4: dihydroneopterin aldolase (EC 4.1.2.25). Genes: folB (E1261_03600, A0A4R4QFY1)
  7,8-dihydroneopterin = 6-hydroxymethyl-7,8-dihydropterin + glycolaldehyde [RHEA:10540]
Step 4 of 4: 2-amino-4-hydroxy-6-hydroxymethyldihydropteridine diphosphokinase (EC 2.7.6.3). Genes: folK (E1261_03595, A0A4R4QGY6)
  6-hydroxymethyl-7,8-dihydropterin + ATP = (7,8-dihydropterin-6-yl)methyl diphosphate + AMP + H(+) [RHEA:11412]

Not placed at a step:
Other members. Genes: E1261_35640 (A0A4R4P754)

Pathway: tetrahydrofolate biosynthesis (cofactor biosynthesis) in Kribbella albertanoniae.
